MapMan bin: Phytohormone action > auxin > biosynthesis
Species: Brassica rapa
Database: MapMan bin assignment (PLAZA 5.0)
Identifier: 11.2.1
Parent bin: Phytohormone action > auxin
Child terms with annotated genes: Phytohormone action > auxin > biosynthesis > indole-3-pyruvic acid (IPyA) pathway (22); Phytohormone action > auxin > biosynthesis > indole-3-acetamide (IAM) pathway (1)

Phytohormone action > auxin > biosynthesis > indole-3-pyruvic acid (IPyA) pathway (22):
- BraA05t20169Z
- BraA06t27632Z
- BraA09t36254Z
- BraA09t39628Z
- BraA10t42529Z
- BraA09t42134Z
- BraA02t08929Z
- BraA09t42109Z
- BraA10t42576Z
- BraA06t24843Z
- BraA02t07850Z
- BraA08t33954Z
- BraA06t26557Z
- BraA06t23618Z
- BraA10t44698Z
- BraA02t06720Z
- BraA02t05077Z
- BraA01t01535Z
- BraA07t31262Z
- BraA01t00553Z
- BraA01t00864Z
- BraA08t33766Z

Phytohormone action > auxin > biosynthesis > indole-3-acetamide (IAM) pathway (1):
BraA09t41908Z
